Glycosaminoglycan biosynthesis - chondroitin sulfate / dermatan sulfate - Polistes fuscatus (common paper wasp)
KEGG pathway pfuc00532
Organism: Polistes fuscatus (common paper wasp) (Eukaryotes > Animals > Insects > Hymenoptera)
The steps and any description are KEGG's general ones. This genome's genes are matched to them by orthology.
Class: Metabolism > Glycan biosynthesis and metabolism

[Glycosaminoglycan biosynthesis, linkage tetrasaccharide (module M00057, complete in this genome)]
1. [Protein]-L-serine => (Xyl)1 (Ser)1. UDP-D-xylose + [Protein]-L-serine <=> UDP + G00154 (R05925, EC 2.4.2.26). Catalysed by protein xylosyltransferase: oxt (122525194).
2. (Xyl)1 (Ser)1 => (Gal)1 (Xyl)1 (Ser)1. UDP-D-galactose + G00154 <=> UDP + G00155 (R05926, EC 2.4.1.133). Catalysed by xylosylprotein 4-beta-galactosyltransferase: beta4GalT7 (122519167).
3. (Gal)1 (Xyl)1 (Ser)1 => (Gal)2 (Xyl)1 (Ser)1. UDP-D-galactose + G00155 <=> UDP + G00156 (R05927, EC 2.4.1.134). Catalysed by galactosylxylosylprotein 3-beta-galactosyltransferase: beta3GalTII (122522484).
4. (Gal)2 (Xyl)1 (Ser)1 => (Gal)2 (GlcA)1 (Xyl)1 (Ser)1. UDP-D-glucuronate + G00156 <=> UDP + G00157 (R05928, EC 2.4.1.135). Catalysed by galactosylgalactosylxylosylprotein 3-beta-glucuronosyltransferase 3: GlcAT-I (122525585).

[Glycosaminoglycan biosynthesis, chondroitin sulfate backbone (module M00058, partly present)]
1. (Gal)2 (GlcA)1 (Xyl)1 (Ser)1 => (Gal)2 (GalNAc)1 (GlcA)1 (Xyl)1 (Ser)1. Reaction R05929. No gene is listed for this step.
2. (Gal)2 (GalNAc)1 (GlcA)1 (Xyl)1 (Ser)1 => (Gal)2 (GalNAc)1 (GlcA)2 (Xyl)1 (Ser)1. UDP-D-glucuronate + G00158 <=> UDP + G00159 (R05931, EC 2.4.1.226). Catalysed by chondroitin polymerizing factor: Chpf (122522282); chondroitin sulfate synthase: Chsy (122517883).
3. (Gal)2 (GalNAc)1 (GlcA)2 (Xyl)1 (Ser)1 => (Gal)2 (GalNAc)2 (GlcA)2 (Xyl)1 (Ser)1. UDP-N-acetyl-D-galactosamine + G00159 <=> UDP + G00160 (R05932, EC 2.4.1.175). Catalysed by chondroitin polymerizing factor: Chpf; chondroitin sulfate synthase: Chsy.

[Other genes on the map]
- 122519307: carbohydrate sulfotransferase 11-like [K01017; EC 2.8.2.5]
- 122524850: carbohydrate sulfotransferase 11-like [K01017; EC 2.8.2.5]

[Modules complete in this genome]
- Glycosaminoglycan biosynthesis, linkage tetrasaccharide (M00057)
